Methylglyoxal degradation in Legionella antarctica

Class: Secondary metabolite metabolism. Proteins placed by automatic annotation (unreviewed entries).

Sub-pathway: (R)-lactate from methylglyoxal
Step 2 of 2: hydroxyacylglutathione hydrolase (EC 3.1.2.6). Genes: gloB (TUM19329_16110, A0A6F8T521)
  an S-(2-hydroxyacyl)glutathione + H2O = a 2-hydroxy carboxylate + glutathione + H(+) [RHEA:21864]
